snap_masked-scaffold02256-abinit-gene-0.18 targets (part 3 of 3)
Castanea mollissima, PlantRegMap

Genes with the motif in their promoter, continued:
maker-scaffold03171-augustus-gene-0.22, maker-scaffold03205-augustus-gene-0.23, maker-scaffold03218-augustus-gene-0.21, maker-scaffold03228-augustus-gene-0.18, maker-scaffold03228-snap-gene-0.26, maker-scaffold03252-augustus-gene-0.22, maker-scaffold03259-augustus-gene-0.38, maker-scaffold03259-snap-gene-0.44, maker-scaffold03269-snap-gene-0.17, maker-scaffold03269-snap-gene-0.19, maker-scaffold03270-snap-gene-0.23, maker-scaffold03304-snap-gene-0.34, maker-scaffold03320-snap-gene-0.17, maker-scaffold03361-augustus-gene-0.16, maker-scaffold03375-augustus-gene-0.12, maker-scaffold03387-augustus-gene-0.19, maker-scaffold03389-snap-gene-0.30, maker-scaffold03404-snap-gene-0.34, maker-scaffold03404-snap-gene-0.36, maker-scaffold03404-snap-gene-0.37, maker-scaffold03416-augustus-gene-0.28, maker-scaffold03422-snap-gene-0.27, maker-scaffold03429-augustus-gene-0.20, maker-scaffold03439-augustus-gene-0.15, maker-scaffold03443-augustus-gene-0.17,
maker-scaffold03463-augustus-gene-0.16, maker-scaffold03466-snap-gene-0.16, maker-scaffold03471-augustus-gene-0.17, maker-scaffold03500-augustus-gene-0.23, maker-scaffold03504-augustus-gene-0.28, maker-scaffold03532-snap-gene-0.19, maker-scaffold03534-snap-gene-0.19, maker-scaffold03536-augustus-gene-0.17, maker-scaffold03541-augustus-gene-0.16, maker-scaffold03541-snap-gene-0.19, maker-scaffold03570-augustus-gene-0.12, maker-scaffold03579-snap-gene-0.20, maker-scaffold03581-augustus-gene-0.17, maker-scaffold03602-snap-gene-0.18, maker-scaffold03619-snap-gene-0.25, maker-scaffold03648-augustus-gene-0.15, maker-scaffold03649-augustus-gene-0.17, maker-scaffold03700-snap-gene-0.23, maker-scaffold03763-augustus-gene-0.21, maker-scaffold03777-augustus-gene-0.24, maker-scaffold03787-augustus-gene-0.23, maker-scaffold03827-augustus-gene-0.17, maker-scaffold03827-augustus-gene-0.19, maker-scaffold03834-snap-gene-0.16, maker-scaffold03837-augustus-gene-0.19,
maker-scaffold03847-snap-gene-0.24, maker-scaffold03875-augustus-gene-0.13, maker-scaffold03876-augustus-gene-0.22, maker-scaffold03951-augustus-gene-0.20, maker-scaffold04020-augustus-gene-0.25, maker-scaffold04021-augustus-gene-0.19, maker-scaffold04070-snap-gene-0.14, maker-scaffold04098-augustus-gene-0.14, maker-scaffold04102-augustus-gene-0.30, maker-scaffold04102-augustus-gene-0.32, maker-scaffold04141-augustus-gene-0.7, maker-scaffold04142-snap-gene-0.16, maker-scaffold04165-augustus-gene-0.21, maker-scaffold04188-snap-gene-0.17, maker-scaffold04205-augustus-gene-0.14, maker-scaffold04207-snap-gene-0.25, maker-scaffold04241-snap-gene-0.21, maker-scaffold04266-snap-gene-0.12, maker-scaffold04269-augustus-gene-0.23, maker-scaffold04269-augustus-gene-0.26, maker-scaffold04276-snap-gene-0.25, maker-scaffold04344-augustus-gene-0.9, maker-scaffold04347-augustus-gene-0.10, maker-scaffold04364-augustus-gene-0.23, maker-scaffold04367-snap-gene-0.15,
maker-scaffold04373-augustus-gene-0.14, maker-scaffold04373-snap-gene-0.15, maker-scaffold04388-snap-gene-0.19, maker-scaffold04391-snap-gene-0.17, maker-scaffold04440-snap-gene-0.15, maker-scaffold04441-snap-gene-0.17, maker-scaffold04456-augustus-gene-0.10, maker-scaffold04467-augustus-gene-0.8, maker-scaffold04480-snap-gene-0.14, maker-scaffold04500-snap-gene-0.20, maker-scaffold04530-snap-gene-0.15, maker-scaffold04541-snap-gene-0.11, maker-scaffold04558-augustus-gene-0.8, maker-scaffold04599-augustus-gene-0.12, maker-scaffold04603-snap-gene-0.26, maker-scaffold04613-augustus-gene-0.16, maker-scaffold04635-augustus-gene-0.16, maker-scaffold04665-augustus-gene-0.12, maker-scaffold04673-snap-gene-0.16, maker-scaffold04676-augustus-gene-0.13, maker-scaffold04730-augustus-gene-0.13, maker-scaffold04746-snap-gene-0.22, maker-scaffold04794-augustus-gene-0.11, maker-scaffold04816-augustus-gene-0.21, maker-scaffold04833-snap-gene-0.19,
maker-scaffold04858-snap-gene-0.9, maker-scaffold04874-augustus-gene-0.8, maker-scaffold04889-snap-gene-0.30, maker-scaffold04951-augustus-gene-0.12, maker-scaffold04980-augustus-gene-0.6, maker-scaffold04994-snap-gene-0.13, maker-scaffold05004-snap-gene-0.13, maker-scaffold05064-augustus-gene-0.15, maker-scaffold05124-snap-gene-0.8, maker-scaffold05185-augustus-gene-0.9, maker-scaffold05219-snap-gene-0.17, maker-scaffold05224-augustus-gene-0.17, maker-scaffold05304-snap-gene-0.15, maker-scaffold05309-augustus-gene-0.15, maker-scaffold05312-augustus-gene-0.11, maker-scaffold05333-snap-gene-0.22, maker-scaffold05339-snap-gene-0.12, maker-scaffold05359-augustus-gene-0.19, maker-scaffold05361-augustus-gene-0.17, maker-scaffold05373-augustus-gene-0.13, maker-scaffold05377-snap-gene-0.17, maker-scaffold05415-snap-gene-0.13, maker-scaffold05426-augustus-gene-0.8, maker-scaffold05431-augustus-gene-0.15, maker-scaffold05437-snap-gene-0.15,
maker-scaffold05458-augustus-gene-0.14, maker-scaffold05514-augustus-gene-0.23, maker-scaffold05549-augustus-gene-0.15, maker-scaffold05611-augustus-gene-0.15, maker-scaffold05615-snap-gene-0.14, maker-scaffold05687-augustus-gene-0.11, maker-scaffold05691-snap-gene-0.16, maker-scaffold05773-augustus-gene-0.9, maker-scaffold05785-augustus-gene-0.10, maker-scaffold05789-snap-gene-0.17, maker-scaffold05792-augustus-gene-0.11, maker-scaffold05834-augustus-gene-0.19, maker-scaffold05854-augustus-gene-0.9, maker-scaffold05857-augustus-gene-0.13, maker-scaffold05863-augustus-gene-0.15, maker-scaffold05921-augustus-gene-0.11, maker-scaffold05939-snap-gene-0.19, maker-scaffold05953-snap-gene-0.11, maker-scaffold05977-snap-gene-0.20, maker-scaffold05986-snap-gene-0.21, maker-scaffold05996-augustus-gene-0.4, maker-scaffold05997-snap-gene-0.16, maker-scaffold06037-augustus-gene-0.13, maker-scaffold06055-snap-gene-0.18, maker-scaffold06085-snap-gene-0.17,
maker-scaffold06102-snap-gene-0.14, maker-scaffold06134-snap-gene-0.27, maker-scaffold06143-snap-gene-0.16, maker-scaffold06168-augustus-gene-0.19, maker-scaffold06182-augustus-gene-0.6, maker-scaffold06192-snap-gene-0.11, maker-scaffold06216-snap-gene-0.14, maker-scaffold06225-snap-gene-0.17, maker-scaffold06262-snap-gene-0.16, maker-scaffold06310-augustus-gene-0.11, maker-scaffold06320-snap-gene-0.10, maker-scaffold06332-augustus-gene-0.15, maker-scaffold06371-snap-gene-0.15, maker-scaffold06375-snap-gene-0.19, maker-scaffold06380-snap-gene-0.9, maker-scaffold06385-snap-gene-0.18, maker-scaffold06391-snap-gene-0.15, maker-scaffold06412-augustus-gene-0.14, maker-scaffold06421-snap-gene-0.11, maker-scaffold06422-snap-gene-0.6, maker-scaffold06432-augustus-gene-0.15, maker-scaffold06452-augustus-gene-0.11, maker-scaffold06455-snap-gene-0.17, maker-scaffold06455-snap-gene-0.18, maker-scaffold06465-snap-gene-0.14,
maker-scaffold06515-snap-gene-0.17, maker-scaffold06544-augustus-gene-0.15, maker-scaffold06683-snap-gene-0.18, maker-scaffold06727-snap-gene-0.19, maker-scaffold06816-augustus-gene-0.7, maker-scaffold06835-snap-gene-0.19, maker-scaffold06885-augustus-gene-0.11, maker-scaffold06890-snap-gene-0.9, maker-scaffold06900-snap-gene-0.16, maker-scaffold06926-snap-gene-0.15, maker-scaffold06941-augustus-gene-0.6, maker-scaffold06956-snap-gene-0.14, maker-scaffold06980-snap-gene-0.7, maker-scaffold06991-snap-gene-0.13, maker-scaffold07006-snap-gene-0.13, maker-scaffold07020-snap-gene-0.8, maker-scaffold07034-snap-gene-0.26, maker-scaffold07040-augustus-gene-0.11, maker-scaffold07062-augustus-gene-0.16, maker-scaffold07175-augustus-gene-0.11, maker-scaffold07225-augustus-gene-0.9, maker-scaffold07253-augustus-gene-0.5, maker-scaffold07290-snap-gene-0.13, maker-scaffold07292-snap-gene-0.4, maker-scaffold07300-augustus-gene-0.6,
maker-scaffold07306-snap-gene-0.16, maker-scaffold07319-augustus-gene-0.8, maker-scaffold07326-augustus-gene-0.11, maker-scaffold07358-augustus-gene-0.16, maker-scaffold07386-snap-gene-0.11, maker-scaffold07392-augustus-gene-0.8, maker-scaffold07394-augustus-gene-0.14, maker-scaffold07430-augustus-gene-0.10, maker-scaffold07511-augustus-gene-0.7, maker-scaffold07538-snap-gene-0.18, maker-scaffold07612-augustus-gene-0.6, maker-scaffold07616-snap-gene-0.19, maker-scaffold07625-augustus-gene-0.8, maker-scaffold07644-augustus-gene-0.11, maker-scaffold07644-snap-gene-0.12, maker-scaffold07661-augustus-gene-0.12, maker-scaffold07670-augustus-gene-0.14, maker-scaffold07710-augustus-gene-0.11, maker-scaffold07782-augustus-gene-0.11, maker-scaffold07854-snap-gene-0.23, maker-scaffold07897-snap-gene-0.9, maker-scaffold07918-snap-gene-0.10, maker-scaffold07937-snap-gene-0.19, maker-scaffold07945-snap-gene-0.13, maker-scaffold07946-augustus-gene-0.14,
maker-scaffold07949-snap-gene-0.12, maker-scaffold07957-augustus-gene-0.12, maker-scaffold07974-augustus-gene-0.6, maker-scaffold07993-snap-gene-0.12, maker-scaffold08031-augustus-gene-0.5, maker-scaffold08048-snap-gene-0.12, maker-scaffold08073-snap-gene-0.17, maker-scaffold08096-snap-gene-0.22, maker-scaffold08149-augustus-gene-0.6, maker-scaffold08156-augustus-gene-0.10, maker-scaffold08222-augustus-gene-0.10, maker-scaffold08240-augustus-gene-0.10, maker-scaffold08244-snap-gene-0.19, maker-scaffold08326-augustus-gene-0.6, maker-scaffold08382-augustus-gene-0.4, maker-scaffold08431-augustus-gene-0.9, maker-scaffold08503-augustus-gene-0.7, maker-scaffold08510-augustus-gene-0.13, maker-scaffold08522-snap-gene-0.17, maker-scaffold08528-augustus-gene-0.12, maker-scaffold08561-snap-gene-0.13, maker-scaffold08584-augustus-gene-0.14, maker-scaffold08602-augustus-gene-0.9, maker-scaffold08611-augustus-gene-0.7, maker-scaffold08701-snap-gene-0.7,
maker-scaffold08751-snap-gene-0.6, maker-scaffold08760-augustus-gene-0.10, maker-scaffold08760-augustus-gene-0.9, maker-scaffold08779-snap-gene-0.12, maker-scaffold08815-augustus-gene-0.6, maker-scaffold08841-augustus-gene-0.2, maker-scaffold08873-snap-gene-0.14, maker-scaffold08886-augustus-gene-0.8, maker-scaffold08905-snap-gene-0.8, maker-scaffold08931-snap-gene-0.10, maker-scaffold08956-augustus-gene-0.16, maker-scaffold08960-augustus-gene-0.6, maker-scaffold08974-augustus-gene-0.9, maker-scaffold08990-snap-gene-0.9, maker-scaffold09021-snap-gene-0.7, maker-scaffold09114-augustus-gene-0.4, maker-scaffold09123-snap-gene-0.18, maker-scaffold09164-augustus-gene-0.13, maker-scaffold09228-snap-gene-0.11, maker-scaffold09280-snap-gene-0.9, maker-scaffold09299-snap-gene-0.12, maker-scaffold09415-augustus-gene-0.11, maker-scaffold09479-snap-gene-0.15, maker-scaffold09530-augustus-gene-0.9, maker-scaffold09553-snap-gene-0.8,
maker-scaffold09571-snap-gene-0.8, maker-scaffold09613-snap-gene-0.7, maker-scaffold09633-augustus-gene-0.11, maker-scaffold09712-augustus-gene-0.11, maker-scaffold09896-snap-gene-0.12, maker-scaffold10045-snap-gene-0.12, maker-scaffold10054-snap-gene-0.9, maker-scaffold10058-augustus-gene-0.8, maker-scaffold10100-snap-gene-0.18, maker-scaffold10102-snap-gene-0.8, maker-scaffold10102-snap-gene-0.9, maker-scaffold10127-augustus-gene-0.10, maker-scaffold10184-snap-gene-0.10, maker-scaffold10230-augustus-gene-0.7, maker-scaffold10289-snap-gene-0.8, maker-scaffold10348-snap-gene-0.10, maker-scaffold10360-snap-gene-0.13, maker-scaffold10362-augustus-gene-0.3, maker-scaffold10426-snap-gene-0.8, maker-scaffold10456-augustus-gene-0.11, maker-scaffold10456-augustus-gene-0.12, maker-scaffold10619-snap-gene-0.13, maker-scaffold10634-augustus-gene-0.7, maker-scaffold10656-snap-gene-0.7, maker-scaffold10708-augustus-gene-0.13,
maker-scaffold10765-augustus-gene-0.15, maker-scaffold10801-snap-gene-0.8, maker-scaffold10805-snap-gene-0.10, maker-scaffold10824-augustus-gene-0.13, maker-scaffold11170-snap-gene-0.9, maker-scaffold11231-snap-gene-0.2, maker-scaffold11271-snap-gene-0.24, maker-scaffold11278-snap-gene-0.7, maker-scaffold11347-augustus-gene-0.10, maker-scaffold11428-snap-gene-0.5, maker-scaffold11477-snap-gene-0.9, maker-scaffold11605-snap-gene-0.13, maker-scaffold11644-snap-gene-0.8, maker-scaffold11671-snap-gene-0.4, maker-scaffold11691-snap-gene-0.10, maker-scaffold11743-snap-gene-0.14, maker-scaffold11777-augustus-gene-0.6, maker-scaffold11883-augustus-gene-0.10, maker-scaffold11897-augustus-gene-0.9, maker-scaffold11923-snap-gene-0.7, maker-scaffold11925-augustus-gene-0.3, maker-scaffold12040-snap-gene-0.9, maker-scaffold12052-augustus-gene-0.5, maker-scaffold12058-snap-gene-0.9, maker-scaffold12068-augustus-gene-0.10,
maker-scaffold12075-snap-gene-0.5, maker-scaffold12206-augustus-gene-0.6, maker-scaffold12299-augustus-gene-0.7, maker-scaffold12336-augustus-gene-0.8, maker-scaffold12368-snap-gene-0.5, maker-scaffold12378-augustus-gene-0.3, maker-scaffold12382-augustus-gene-0.4, maker-scaffold12508-snap-gene-0.7, maker-scaffold12546-augustus-gene-0.10, maker-scaffold12579-snap-gene-0.10, maker-scaffold12625-augustus-gene-0.12, maker-scaffold12637-snap-gene-0.11, maker-scaffold12678-snap-gene-0.9, maker-scaffold12904-augustus-gene-0.3, maker-scaffold12933-snap-gene-0.9, maker-scaffold13024-snap-gene-0.6, maker-scaffold13287-snap-gene-0.8, maker-scaffold13322-augustus-gene-0.2, maker-scaffold13383-augustus-gene-0.6, maker-scaffold13542-augustus-gene-0.4, maker-scaffold13577-snap-gene-0.9, maker-scaffold13618-snap-gene-0.4, maker-scaffold13648-snap-gene-0.7, maker-scaffold13707-augustus-gene-0.16, maker-scaffold13778-augustus-gene-0.4,
maker-scaffold13903-snap-gene-0.7, maker-scaffold14053-augustus-gene-0.7, maker-scaffold14132-snap-gene-0.7, maker-scaffold14287-snap-gene-0.7, maker-scaffold14331-augustus-gene-0.3, maker-scaffold14448-augustus-gene-0.10, maker-scaffold14811-augustus-gene-0.4, maker-scaffold14953-snap-gene-0.3, maker-scaffold15067-augustus-gene-0.2, maker-scaffold15196-augustus-gene-0.9, maker-scaffold15481-augustus-gene-0.8, maker-scaffold15525-augustus-gene-0.5, maker-scaffold15608-snap-gene-0.8, maker-scaffold15613-snap-gene-0.6, maker-scaffold15698-snap-gene-0.0, maker-scaffold15859-augustus-gene-0.3, maker-scaffold15916-snap-gene-0.5, maker-scaffold15950-snap-gene-0.6, maker-scaffold16056-snap-gene-0.6, maker-scaffold16154-snap-gene-0.5, maker-scaffold16405-snap-gene-0.9, maker-scaffold16548-snap-gene-0.7, maker-scaffold16552-augustus-gene-0.2, maker-scaffold16728-snap-gene-0.3, maker-scaffold16915-augustus-gene-0.5,
maker-scaffold16935-snap-gene-0.3, maker-scaffold17066-augustus-gene-0.2, maker-scaffold17120-snap-gene-0.4, maker-scaffold17357-augustus-gene-0.3, maker-scaffold17397-snap-gene-0.7, maker-scaffold17403-snap-gene-0.6, maker-scaffold18014-snap-gene-0.5, maker-scaffold18037-snap-gene-0.3, maker-scaffold18048-augustus-gene-0.3, maker-scaffold18196-snap-gene-0.6, maker-scaffold18217-augustus-gene-0.4, maker-scaffold18312-snap-gene-0.6, maker-scaffold18386-augustus-gene-0.5, maker-scaffold18475-augustus-gene-0.2, maker-scaffold18602-augustus-gene-0.5, maker-scaffold18791-snap-gene-0.2, maker-scaffold19179-snap-gene-0.5, maker-scaffold19506-augustus-gene-0.6, maker-scaffold19661-augustus-gene-0.5, maker-scaffold20138-snap-gene-0.5, maker-scaffold20165-snap-gene-0.4, maker-scaffold20749-augustus-gene-0.1, maker-scaffold20750-snap-gene-0.4, maker-scaffold21375-snap-gene-0.3, maker-scaffold21657-augustus-gene-0.3,
maker-scaffold21850-snap-gene-0.8, maker-scaffold21975-augustus-gene-0.1, maker-scaffold22420-augustus-gene-0.2, maker-scaffold22537-snap-gene-0.5, maker-scaffold22718-snap-gene-0.7, maker-scaffold23072-augustus-gene-0.4, maker-scaffold23152-augustus-gene-0.4, maker-scaffold23384-augustus-gene-0.3, maker-scaffold23682-snap-gene-0.3, maker-scaffold23908-snap-gene-0.6, maker-scaffold24161-augustus-gene-0.4, maker-scaffold24368-snap-gene-0.1, maker-scaffold24815-snap-gene-0.4, maker-scaffold25410-augustus-gene-0.3, maker-scaffold25740-snap-gene-0.2, maker-scaffold25972-snap-gene-0.5, maker-scaffold26050-snap-gene-0.6, maker-scaffold26252-snap-gene-0.2, maker-scaffold26478-snap-gene-0.9, maker-scaffold27364-augustus-gene-0.3, maker-scaffold27543-augustus-gene-0.2, maker-scaffold27676-snap-gene-0.3, maker-scaffold28024-augustus-gene-0.3, maker-scaffold28088-augustus-gene-0.9, maker-scaffold28286-snap-gene-0.8,
maker-scaffold28501-augustus-gene-0.2, maker-scaffold28713-snap-gene-0.2, maker-scaffold28987-snap-gene-0.3, maker-scaffold29009-augustus-gene-0.6, maker-scaffold29058-augustus-gene-0.2, maker-scaffold29133-augustus-gene-0.2, maker-scaffold29422-augustus-gene-0.5, maker-scaffold29682-snap-gene-0.2, maker-scaffold29725-snap-gene-0.3, maker-scaffold29790-snap-gene-0.7, maker-scaffold29846-snap-gene-0.3, maker-scaffold30699-augustus-gene-0.5, maker-scaffold31015-snap-gene-0.8, maker-scaffold31395-snap-gene-0.3, maker-scaffold32899-augustus-gene-0.0, maker-scaffold32942-snap-gene-0.6, maker-scaffold33367-snap-gene-0.2, maker-scaffold33764-augustus-gene-0.5, maker-scaffold33899-snap-gene-0.5, maker-scaffold34979-snap-gene-0.9, maker-scaffold35206-augustus-gene-0.5, maker-scaffold35408-snap-gene-0.5, maker-scaffold35409-snap-gene-0.2, maker-scaffold35420-snap-gene-0.1, maker-scaffold35714-augustus-gene-0.6,
maker-scaffold35776-snap-gene-0.7, maker-scaffold36070-augustus-gene-0.6, maker-scaffold36306-snap-gene-0.6, maker-scaffold37003-snap-gene-0.3, maker-scaffold37042-augustus-gene-0.2, maker-scaffold37132-augustus-gene-0.2, maker-scaffold38417-snap-gene-0.3, maker-scaffold38903-augustus-gene-0.2, maker-scaffold38987-snap-gene-0.2, maker-scaffold39991-augustus-gene-0.5, maker-scaffold40163-snap-gene-0.3, maker-scaffold40484-augustus-gene-0.4, maker-scaffold40727-augustus-gene-0.2, snap_masked-scaffold00054-abinit-gene-1.24, snap_masked-scaffold00116-abinit-gene-0.26, snap_masked-scaffold00150-abinit-gene-0.19, snap_masked-scaffold00172-abinit-gene-1.21, snap_masked-scaffold00261-abinit-gene-1.15, snap_masked-scaffold00295-abinit-gene-0.13, snap_masked-scaffold00298-abinit-gene-0.25, snap_masked-scaffold00359-abinit-gene-0.17, snap_masked-scaffold00386-abinit-gene-0.14, snap_masked-scaffold00453-abinit-gene-0.11, snap_masked-scaffold00467-abinit-gene-1.9, snap_masked-scaffold00622-abinit-gene-0.32,
snap_masked-scaffold00711-abinit-gene-0.25, snap_masked-scaffold00801-abinit-gene-0.35, snap_masked-scaffold00829-abinit-gene-0.14, snap_masked-scaffold00888-abinit-gene-0.31, snap_masked-scaffold01008-abinit-gene-0.18, snap_masked-scaffold01051-abinit-gene-0.21, snap_masked-scaffold01154-abinit-gene-0.28, snap_masked-scaffold01179-abinit-gene-0.22, snap_masked-scaffold01198-abinit-gene-0.20, snap_masked-scaffold01327-abinit-gene-0.18, snap_masked-scaffold01414-abinit-gene-0.21, snap_masked-scaffold01447-abinit-gene-0.18, snap_masked-scaffold01457-abinit-gene-0.23, snap_masked-scaffold01464-abinit-gene-0.15, snap_masked-scaffold01531-abinit-gene-0.21, snap_masked-scaffold01559-abinit-gene-0.21, snap_masked-scaffold01585-abinit-gene-0.19, snap_masked-scaffold01602-abinit-gene-0.13, snap_masked-scaffold01735-abinit-gene-0.23, snap_masked-scaffold01751-abinit-gene-0.10, snap_masked-scaffold01802-abinit-gene-0.18, snap_masked-scaffold01816-abinit-gene-0.7, snap_masked-scaffold01953-abinit-gene-0.15, snap_masked-scaffold01968-abinit-gene-0.16, snap_masked-scaffold02167-abinit-gene-0.10,
snap_masked-scaffold02245-abinit-gene-0.20, snap_masked-scaffold02329-abinit-gene-0.10, snap_masked-scaffold02353-abinit-gene-0.25, snap_masked-scaffold02395-abinit-gene-0.24, snap_masked-scaffold02395-abinit-gene-0.32, snap_masked-scaffold02422-abinit-gene-0.18, snap_masked-scaffold02567-abinit-gene-0.20, snap_masked-scaffold02570-abinit-gene-0.13, snap_masked-scaffold02641-abinit-gene-0.10, snap_masked-scaffold02721-abinit-gene-0.24, snap_masked-scaffold02782-abinit-gene-0.36, snap_masked-scaffold03044-abinit-gene-0.10, snap_masked-scaffold03044-abinit-gene-0.16, snap_masked-scaffold03136-abinit-gene-0.9, snap_masked-scaffold03248-abinit-gene-0.4, snap_masked-scaffold03259-abinit-gene-0.32, snap_masked-scaffold03262-abinit-gene-0.10, snap_masked-scaffold03271-abinit-gene-0.12, snap_masked-scaffold03304-abinit-gene-0.20, snap_masked-scaffold03308-abinit-gene-0.21, snap_masked-scaffold03377-abinit-gene-0.17, snap_masked-scaffold03390-abinit-gene-0.20, snap_masked-scaffold03404-abinit-gene-0.13, snap_masked-scaffold03433-abinit-gene-0.14, snap_masked-scaffold03559-abinit-gene-0.17,
snap_masked-scaffold03590-abinit-gene-0.26, snap_masked-scaffold03636-abinit-gene-0.11, snap_masked-scaffold03982-abinit-gene-0.14, snap_masked-scaffold04231-abinit-gene-0.21, snap_masked-scaffold04275-abinit-gene-0.5, snap_masked-scaffold04299-abinit-gene-0.15, snap_masked-scaffold04313-abinit-gene-0.11, snap_masked-scaffold04411-abinit-gene-0.9, snap_masked-scaffold04563-abinit-gene-0.3, snap_masked-scaffold04584-abinit-gene-0.6, snap_masked-scaffold04617-abinit-gene-0.16, snap_masked-scaffold04630-abinit-gene-0.10, snap_masked-scaffold04659-abinit-gene-0.6, snap_masked-scaffold04699-abinit-gene-0.9, snap_masked-scaffold04940-abinit-gene-0.7, snap_masked-scaffold05046-abinit-gene-0.7, snap_masked-scaffold05539-abinit-gene-0.14, snap_masked-scaffold05793-abinit-gene-0.11, snap_masked-scaffold05972-abinit-gene-0.7, snap_masked-scaffold06008-abinit-gene-0.9, snap_masked-scaffold06052-abinit-gene-0.9, snap_masked-scaffold06152-abinit-gene-0.13, snap_masked-scaffold06349-abinit-gene-0.10, snap_masked-scaffold06432-abinit-gene-0.7, snap_masked-scaffold06526-abinit-gene-0.8,
snap_masked-scaffold06587-abinit-gene-0.7, snap_masked-scaffold06649-abinit-gene-0.3, snap_masked-scaffold06697-abinit-gene-0.8, snap_masked-scaffold07271-abinit-gene-0.6, snap_masked-scaffold07576-abinit-gene-0.5, snap_masked-scaffold07651-abinit-gene-0.8, snap_masked-scaffold07752-abinit-gene-0.6, snap_masked-scaffold07786-abinit-gene-0.8, snap_masked-scaffold07793-abinit-gene-0.5, snap_masked-scaffold07883-abinit-gene-0.10, snap_masked-scaffold07883-abinit-gene-0.15, snap_masked-scaffold08396-abinit-gene-0.6, snap_masked-scaffold08420-abinit-gene-0.8, snap_masked-scaffold08636-abinit-gene-0.4, snap_masked-scaffold08952-abinit-gene-0.5, snap_masked-scaffold08997-abinit-gene-0.6, snap_masked-scaffold09115-abinit-gene-0.4, snap_masked-scaffold09359-abinit-gene-0.6, snap_masked-scaffold09840-abinit-gene-0.3, snap_masked-scaffold09854-abinit-gene-0.4, snap_masked-scaffold10177-abinit-gene-0.1, snap_masked-scaffold10379-abinit-gene-0.3, snap_masked-scaffold10667-abinit-gene-0.4, snap_masked-scaffold10669-abinit-gene-0.5, snap_masked-scaffold10769-abinit-gene-0.5,
snap_masked-scaffold10795-abinit-gene-0.5, snap_masked-scaffold11373-abinit-gene-0.2, snap_masked-scaffold12483-abinit-gene-0.3, snap_masked-scaffold12650-abinit-gene-0.2, snap_masked-scaffold14059-abinit-gene-0.3, snap_masked-scaffold14210-abinit-gene-0.9, snap_masked-scaffold14395-abinit-gene-0.3, snap_masked-scaffold14628-abinit-gene-0.12, snap_masked-scaffold15783-abinit-gene-0.1, snap_masked-scaffold17058-abinit-gene-0.2, snap_masked-scaffold17089-abinit-gene-0.1, snap_masked-scaffold17820-abinit-gene-0.3, snap_masked-scaffold18818-abinit-gene-0.3, snap_masked-scaffold18865-abinit-gene-0.1, snap_masked-scaffold20510-abinit-gene-0.5, snap_masked-scaffold21051-abinit-gene-0.3, snap_masked-scaffold21262-abinit-gene-0.2, snap_masked-scaffold22010-abinit-gene-0.3, snap_masked-scaffold22865-abinit-gene-0.2, snap_masked-scaffold25243-abinit-gene-0.2, snap_masked-scaffold25394-abinit-gene-0.4, snap_masked-scaffold26012-abinit-gene-0.1, snap_masked-scaffold27637-abinit-gene-0.1, snap_masked-scaffold27663-abinit-gene-0.1, snap_masked-scaffold28139-abinit-gene-0.5,
snap_masked-scaffold28814-abinit-gene-0.7, snap_masked-scaffold29654-abinit-gene-0.4, snap_masked-scaffold29725-abinit-gene-0.1, snap_masked-scaffold29875-abinit-gene-0.5, snap_masked-scaffold30161-abinit-gene-0.4, snap_masked-scaffold31061-abinit-gene-0.2, snap_masked-scaffold31471-abinit-gene-0.1, snap_masked-scaffold31522-abinit-gene-0.3, snap_masked-scaffold31522-abinit-gene-0.6, snap_masked-scaffold32185-abinit-gene-0.4, snap_masked-scaffold33033-abinit-gene-0.2, snap_masked-scaffold33438-abinit-gene-0.2, snap_masked-scaffold34100-abinit-gene-0.3, snap_masked-scaffold34484-abinit-gene-0.6, snap_masked-scaffold34816-abinit-gene-0.3, snap_masked-scaffold35224-abinit-gene-0.2, snap_masked-scaffold35378-abinit-gene-0.2, snap_masked-scaffold35378-abinit-gene-0.3, snap_masked-scaffold36134-abinit-gene-0.5, snap_masked-scaffold36251-abinit-gene-0.2, snap_masked-scaffold36395-abinit-gene-0.5, snap_masked-scaffold36491-abinit-gene-0.2, snap_masked-scaffold36678-abinit-gene-0.2, snap_masked-scaffold36678-abinit-gene-0.4, snap_masked-scaffold36789-abinit-gene-0.1,
snap_masked-scaffold36805-abinit-gene-0.2, snap_masked-scaffold36972-abinit-gene-0.1, snap_masked-scaffold37524-abinit-gene-0.3, snap_masked-scaffold37550-abinit-gene-0.4, snap_masked-scaffold37645-abinit-gene-0.4, snap_masked-scaffold38216-abinit-gene-0.2, snap_masked-scaffold38872-abinit-gene-0.3, snap_masked-scaffold39079-abinit-gene-0.1, snap_masked-scaffold39396-abinit-gene-0.2, snap_masked-scaffold39397-abinit-gene-0.2, snap_masked-scaffold39435-abinit-gene-0.2, snap_masked-scaffold39435-abinit-gene-0.3, snap_masked-scaffold40299-abinit-gene-0.2, snap_masked-scaffold40531-abinit-gene-0.1, snap_masked-scaffold40955-abinit-gene-0.3, snap_masked-scaffold41034-abinit-gene-0.3, snap_masked-scaffold41153-abinit-gene-0.1
